# Aminobenzoate degradation - Microbacterium oxydans
KEGG pathway moy00627
Organism: Microbacterium oxydans (Prokaryotes > Bacteria > Actinomycetota > Microbacterium)
Derived from the reference map by orthology, which does not show that the pathway is active here.
Class: Metabolism > Xenobiotics biodegradation and metabolism

Reactions
- Phenol => Catechol. Phenol + Oxygen + NADPH + H+ <=> Catechol + NADP+ + H2O (R00815, EC 1.14.13.7). Catalysed by phenol 2-monooxygenase (NADPH): mobA (CVS54_01111).
- Crotonoyl-CoA => (S)-3-Hydroxybutanoyl-CoA. (S)-3-Hydroxybutanoyl-CoA <=> Crotonoyl-CoA + H2O (R03026, EC 4.2.1.17). Catalysed by enoyl-CoA hydratase: echA8 (CVS54_03305).
- Benzamide => Benzoate. Benzamide + H2O <=> Benzoate + Ammonia (R05590, EC 3.5.1.4). Catalysed by amidase: atzE (CVS54_03138).
